One subsystem of Zebrafish-GEM, a genome-scale metabolic model of Danio rerio, version 2.1.0: 102 reactions and 101 genes.

1. Phosphatidate Cytidylyltransferase, EC 2.7.7.41
   CTP + H+ + phosphatidate-LD-PI pool -> CDP-diacylglycerol-LD-PI pool + PPi  (mitochondria)
   Genes: cds2 or cds1

2. Diacylglycerol Phosphate Kinase (Homo Sapiens), EC 2.7.1.107
   1,2-diacylglycerol-LD-TAG pool + ATP <-> ADP + H+ + phosphatidate-LD-TAG pool  (nucleus)
   Genes: dgkza or dgki

3. ATP:glycerol 3-phosphotransferase, EC 2.7.1.30
   ATP + glycerol -> ADP + H+ + sn-glycerol-3-phosphate  (mitochondria)
   Genes: gk5 or zgc:172295
   Evidence: PMID 6316940

4. acyl-CoA:sn-glycerol-3-phosphate 1-O-acyltransferase, EC 2.3.1.15
   sn-glycerol-3-phosphate + acyl-CoA pool -> CoA + 1-acylglycerol-3P pool  (mitochondria)
   Genes: gpam or gpat3 or gpat4 or gpat2
   Evidence: PMID 12573444, 17170135, 17389595

5. acyl-CoA:1-acyl-sn-glycerol-3-phosphate 2-O-acyltransferase, EC 2.3.1.51
   1-acylglycerol-3P pool + acyl-CoA pool -> CoA + phosphatidate-CL pool  (mitochondria)
   Genes: agpat4 or mboat2a or mboat2b or agpat5 or agpat3 or agpat2 or mboat1 or lclat1
   Evidence: PMID 16620771

6. phosphatidate cytidylyltransferase (CTP), EC 2.7.7.41
   CTP + H+ + phosphatidate-CL pool -> CDP-diacylglycerol-CL pool + PPi  (mitochondria)
   Genes: cds2 or cds1
   Evidence: PMID 1330695, 9115637

7. CDP-diacylglycerol:phosphatidylglycerol 3-phosphatidyltransferase, EC 2.7.8.-
   CDP-diacylglycerol-CL pool + PG-CL pool -> CL pool + CMP + H+  (mitochondria)
   Genes: crls1
   Evidence: PMID 10799718, 12531542, 1550861, 566612, 7833797

8. sn-Glycerol-3-phosphate:NAD+ 2-oxidoreductase, EC 1.1.1.8
   DHAP + H+ + NADH -> NAD+ + sn-glycerol-3-phosphate  (peroxisome)
   Genes: gpd1l or gpd1a or gpd1b
   Evidence: PMID 17045662, 7772607

9. CDPglycerol phosphoglycerohydrolase, EC 3.6.1.16
   CDP-glycerol + H2O <-> CMP + 2 H+ + sn-glycerol-3-phosphate  (cytosol)
   Genes: adprm

10. sn-glycerol-3-phosphate:ubiquinone oxidoreductase, EC 1.1.5.3
   sn-glycerol-3-phosphate [cytosol] + ubiquinone [mitochondria] -> DHAP [cytosol] + ubiquinol [mitochondria]
   Genes: gpd2
   Evidence: PMID 11955283, 2115809, 2923620, 3338458, 340460, 8401296, 8549872, 8579375, 9171333, 9244403, 9559543

11. Alkaline Phosphatase, EC 3.1.3.1
   DHAP + H2O -> glycerone + Pi  (cytosol)
   Genes: alpl or alpi.2
   Evidence: PMID 3042787

12. sn-Glycerol-3-phosphate:NAD+ 2-oxidoreductase, EC 1.1.1.8
   DHAP + H+ + NADH -> NAD+ + sn-glycerol-3-phosphate  (cytosol)
   Genes: gpd1l or gpd1a or gpd1b
   Evidence: PMID 16460752, 17045662, 7772607

13. Phosphatidyl-CMP: Glycerophosphate Phosphatidyltransferase, EC 2.7.8.11
   CDP-diacylglycerol-CL pool + sn-glycerol-3-phosphate -> CMP + H+ + PGP-CL pool  (cytosol)
   Evidence: PMID 10799718

14. Phosphatidylglycerol Phosphate Phosphatase (Homo Sapiens), EC 3.1.3.27
   H2O + PGP-CL pool -> PG-CL pool + Pi  (cytosol)
   Genes: ptpmt1
   Evidence: PMID 10799718

15. Cardiolipin Synthase (Homo Sapiens), EC 2.3.1.21
   CDP-diacylglycerol-CL pool + PG-CL pool -> CL pool + CMP + H+  (cytosol)
   Evidence: PMID 10799718

16. phosphatidylglycerophosphatase (PGP-CL pool), EC 3.1.3.27
   H2O + PGP-CL pool -> PG-CL pool + Pi  (mitochondria)
   Evidence: PMID 10799718, 12531542, 566612

17. acyl-CoA:1-acyl-sn-glycerol-3-phosphate 2-O-acyltransferase, EC 2.3.1.51
   1-acylglycerol-3P pool + acyl-CoA pool -> CoA + phosphatidate-LD-PC pool  (cytosol)
   Genes: agpat4 or mboat2a or mboat2b or agpat5 or agpat3 or agpat2 or mboat1 or lclat1
   Evidence: PMID 16620771

18. 1,2-diacyl-sn-glycerol 3-phosphate phosphohydrolase, EC 3.1.3.4
   H2O + phosphatidate-LD-PC pool -> 1,2-diacylglycerol-LD-PC pool + Pi  (cytosol)
   Genes: plpp1a or lpin2 or plppr2a or plppr2b or plppr4a or plppr3b or zgc:123305 or lpin1a or plpp2a or plpp5 or plpp3 or plpp4
   Evidence: PMID 8403799, 9370313

19. diacylglycerol cholinephosphotransferase (1,2-diacylglycerol-LD-PC pool), EC 2.7.8.2
   1,2-diacylglycerol-LD-PC pool + CDP-choline -> CMP + H+ + PC-LD pool  (cytosol)
   Genes: chpt1 or cept1b
   Evidence: PMID 3029085, 6295501

20. phosphatidylserine synthase (PC-LD pool), EC 2.7.8.29
   PC-LD pool + serine -> choline + PS-LD pool  (cytosol)
   Genes: ptdss1a
   Evidence: PMID 10718344, 10600531

21. ATP:choline phosphotransferase, EC 2.7.1.32
   ATP + choline -> ADP + H+ + phosphocholine  (cytosol)
   Genes: chkb or chka
   Evidence: PMID 11964179, 1618328, 199433, 9370318

22. CTP:choline-phosphate cytidylyltransferase, EC 2.7.7.15
   CTP + H+ + phosphocholine -> CDP-choline + PPi  (cytosol)
   Genes: pcyt1ba or pcyt1aa
   Evidence: PMID 10480912, 2557076, 8385107, 9593753

23. diacylglycerol cholinephosphotransferase (1,2-diacylglycerol-bile-PC pool), EC 2.7.8.2
   1,2-diacylglycerol-bile-PC pool + CDP-choline -> bile-PC pool + CMP + H+  (cytosol)
   Genes: chpt1 or cept1b
   Evidence: PMID 3029085, 6295501

24. Phosphocholine phosphohydrolase, EC 3.1.3.75
   H2O + phosphocholine -> choline + Pi  (cytosol)
   Genes: phospho1

25. Acetyl-CoA:choline O-acetyltransferase, EC 2.3.1.6
   acetyl-CoA + choline -> acetylcholine + CoA  (cytosol)
   Genes: chata

26. Acetylcholine aectylhydrolase, EC 3.1.1.7, 3.1.1.8
   acetylcholine + H2O -> acetate + choline + H+  (cytosol)
   Genes: ache

27. Phsophatidyl-L-serine carboxy-lyase, EC 4.1.1.65
   H+ + PS-LD pool -> CO2 + PE-LD pool  (cytosol)
   Genes: pisd

28. L-1-phosphatidylethanolamine:L-serine phosphatidyltransferase, EC 2.7.8.29
   PE-LD pool + serine -> ethanolamine + PS-LD pool  (cytosol)
   Genes: ptdss2
   Evidence: PMID 15052332

29. ethanolamine ammonia-lyase (acetaldehyde-forming), EC 4.3.1.7
   ethanolamine -> acetaldehyde + H+ + NH3  (cytosol)

30. ATP:ethanolamine O-phosphotransferase, EC 2.7.1.82
   ATP + ethanolamine -> ADP + ethanolamine-phosphate + H+  (cytosol)
   Genes: chkb or chka or etnk1 or etnk2
   Evidence: PMID 216713, 9370318

31. Phosphoethanolamine phosphohydrolase, EC 3.1.3.75
   ethanolamine-phosphate + H2O -> ethanolamine + Pi  (cytosol)
   Genes: phospho1
   Evidence: PMID 14983068

32. CTP:ethanolamine-phosphate cytidylyltransferase, EC 2.7.7.14
   CTP + ethanolamine-phosphate + H+ -> CDP-ethanolamine + PPi  (cytosol)
   Genes: pcyt2
   Evidence: PMID 8385107

33. CDPethanolamine:1,2-diacylglycerol ethanolaminephosphotransferase, EC 2.7.8.1
   1,2-diacylglycerol-LD-PE pool + CDP-ethanolamine -> CMP + H+ + PE-LD pool  (cytosol)
   Genes: cept1b or selenoi
   Evidence: PMID 17132865

34. phosphatidylethanolamine phosphatidohydrolase, EC 3.1.4.4
   H2O + PE-LD pool -> ethanolamine + H+ + phosphatidate-LD-PE pool  (cytosol)
   Genes: pld1a or pld1b or pld2
   Evidence: PMID 1869526

35. 1,2-diacyl-sn-glycerol 3-phosphate phosphohydrolase, EC 3.1.3.4
   H2O + phosphatidate-LD-PE pool -> 1,2-diacylglycerol-LD-PE pool + Pi  (cytosol)
   Genes: plpp1a or lpin2 or plppr2a or plppr2b or plppr4a or plppr3b or zgc:123305 or lpin1a or plpp2a or plpp5 or plpp3 or plpp4
   Evidence: PMID 8403799, 9370313

36. phosphatidylethanolamine 2-acylhydrolase, EC 3.1.1.4
   H2O + PE-LD pool -> 1-acyl-PE pool + H+ + fatty acid pool  (cytosol)
   Genes: pla2g10 or pla2g3 or si:ch73-55i23.1 or zgc:101699 or pla2g4aa or pla2g4ab or pla2g12a or pla2g4f.1 or plb1 or pla2g4f.2 or pla2g1b or rarres3l or pla2g6

37. Acyl-CoA:1-acyl-sn-glycero-3-phosphoethanolamine O-acyltransferase, EC 2.3.1.23
   1-acyl-PE pool + acyl-CoA pool -> CoA + PE-LD pool  (cytosol)
   Genes: lpcat2 or lpcat3 or lpgat1 or lpcat1 or lpcat4

38. S-adenosyl-L-methionine:phosphatidylethanolamine N-methyltransferase, EC 2.1.1.17
   PE-LD pool + SAM -> H+ + PE-NME-LD pool + SAH  (cytosol)
   Genes: pemt

39. S-adenosyl-L-methionine:phosphatidyl-N-methylethanolamine N-methyltransferase, EC 2.1.1.17
   PE-NME-LD pool + SAM -> H+ + PPE-NME2-LD pool + SAH  (cytosol)
   Genes: pemt
   Evidence: PMID 12431977

40. S-adenosyl-L-methionine:phosphatidyl-N-dimethylethanolamine N-methyltransferase, EC 2.1.1.17
   PPE-NME2-LD pool + SAM -> H+ + PC-LD pool + SAH  (cytosol)
   Genes: pemt
   Evidence: PMID 12431977

41. phosphatidylcholine phosphatidohydrolase, EC 3.1.4.4
   H2O + PC-LD pool -> choline + H+ + phosphatidate-LD-PC pool  (cytosol)
   Genes: pld1a or pld1b or pld2 or pld6
   Evidence: PMID 10425394, 10818442, 1869526

42. phosphatidylcholine 2-acylhydrolase, EC 3.1.1.4
   H2O + PC-LD pool -> 2-lysolecithin pool + H+ + fatty acid pool  (cytosol)
   Genes: pla2g10 or pla2g3 or si:ch73-55i23.1 or zgc:101699 or pla2g4aa or pla2g4ab or pla2g12a or pla2g4f.1 or plb1 or pla2g4f.2 or pla2g1b or rarres3l or pla2g6
   Evidence: PMID 11275266, 14744027, 7356635

43. Acyl-CoA:1-acyl-sn-glycero-3-phosphocholine O-acyltransferase, EC 2.3.1.23
   2-lysolecithin pool + acyl-CoA pool -> CoA + PC-LD pool  (cytosol)
   Genes: lpcat2 or lpcat3 or lpcat1 or lpcat4

44. Phosphatidylcholine:sterol O-acyltransferase, EC 2.3.1.43
   cholesterol + PC-LD pool -> 2-lysolecithin pool + cholesterol-ester pool  (cytosol)
   Genes: lcat
   Evidence: PMID 4335615, 4340992, 9829992

45. 1-Acyl-sn-glycero-3-phosphocholine acylhydrolase, EC 3.1.1.5
   2-lysolecithin pool + H2O -> H+ + sn-glycerol-3-PC + fatty acid pool  (cytosol)
   Genes: lypla2 or pnpla6 or pla2g15 or pla2g4aa or pla2g4ab or lypla1 or pnpla7b or pnpla8 or plb1 or aspg or clcf1

46. sn-Glycero-3-phosphocholine glycerophosphohydrolase, EC 3.1.4.2
   H2O + sn-glycerol-3-PC -> choline + H+ + sn-glycerol-3-phosphate  (cytosol)
   Genes: gpcpd1

47. sn-Glycero-3-phosphocholine cholinephosphohydrolase, EC 3.1.4.38
   H2O + sn-glycerol-3-PC -> glycerol + H+ + phosphocholine  (cytosol)
   Genes: enpp6

48. ATP:glycerol 3-phosphotransferase, EC 2.7.1.30
   ATP + glycerol -> ADP + H+ + sn-glycerol-3-phosphate  (cytosol)
   Genes: gk5 or zgc:172295
   Evidence: PMID 15845384, 6316940

49. Glycerophosphocholine Phosphodiesterase, EC 3.1.4.2
   H2O + sn-glycerol-3-PC -> choline + H+ + Glycerol 2-Phosphate  (cytosol)
   Genes: gpcpd1
   Evidence: PMID 182119, 3829393

50. alkyl-glycerone-3-phosphate reduction
   alkyl-glycerone-3-phosphate + 2 H+ + NADPH + fatty acid pool -> 2-acyl-1-alkyl-sn-glycero-3-phosphate + H2O + NADP+  (cytosol)

51. 1-Acyl-sn-glycero-3-phosphoethanolamine aldehydohydrolase, EC 3.1.1.5
   1-acyl-PE pool + H2O -> H+ + sn-glycerol-3-PE + fatty acid pool  (cytosol)
   Genes: lypla2 or pnpla6 or pla2g15 or pla2g4aa or pla2g4ab or lypla1 or pnpla7b or pnpla8 or plb1 or aspg or clcf1

52. sn-Glycero-3-phosphoethanolamine glycerophosphohydrolase, EC 3.1.4.2
   H2O + sn-glycerol-3-PE -> ethanolamine + H+ + sn-glycerol-3-phosphate  (cytosol)
   Genes: gpcpd1

53. CDPethanolamine:1,2-diacylglycerol ethanolaminephosphotransferase, EC 2.7.8.1
   1,2-diacylglycerol-LD-PS pool + CDP-ethanolamine -> CMP + H+ + PE-PS-LD pool  (cytosol)
   Genes: cept1b or selenoi
   Evidence: PMID 17132865

54. Phsophatidyl-L-serine carboxy-lyase, EC 4.1.1.65
   CO2 + PE-PS-LD pool -> H+ + PS-LD pool  (cytosol)
   Genes: pisd
   Evidence: PMID 15052332, 6859873, 9211308

55. phospholipase D (PS-LD pool), EC 3.1.4.4
   H2O + PS-LD pool -> H+ + phosphatidate-LD-PS pool + serine  (cytosol)
   Genes: pld1a or pld1b or pld2
   Evidence: PMID 11182251

56. 1,2-diacyl-sn-glycerol 3-phosphate phosphohydrolase, EC 3.1.3.4
   H2O + phosphatidate-LD-PS pool -> 1,2-diacylglycerol-LD-PS pool + Pi  (cytosol)
   Genes: plpp1a or lpin2 or plppr2a or plppr2b or plppr4a or plppr3b or zgc:123305 or lpin1a or plpp2a or plpp5 or plpp3 or plpp4
   Evidence: PMID 8403799, 9370313

57. S-Adenosyl-L-methionine:ethanolamine-phosphate N-methyltransferase, EC 2.1.1.103
   ethanolamine-phosphate + SAM -> H+ + N-methylethanolamine-phosphate + SAH  (cytosol)
   Genes: cyp27a1.1 or cyp27a1.2 or cyp27a1.4 or zgc:136333
   Evidence: PMID 2403362

58. S-Adenosyl-L-methionine:methylethanolamine phosphate N-methyltransferase, EC 2.1.1.103
   N-methylethanolamine-phosphate + SAM -> 2 H+ + phosphodimethylethanolamine + SAH  (cytosol)
   Evidence: PMID 2403362

59. S-Adenosyl-L-methionine:phosphodimethylethanolamine N-methyltransferase, EC 2.1.1.103
   phosphodimethylethanolamine + SAM -> phosphocholine + SAH  (cytosol)
   Evidence: PMID 2403362

60. acyl-CoA:1-acyl-sn-glycerol-3-phosphate 2-O-acyltransferase, EC 2.3.1.51
   1-acylglycerol-3P pool + acyl-CoA pool -> CoA + phosphatidate-LD-PE pool  (cytosol)
   Genes: agpat4 or mboat2a or mboat2b or agpat5 or agpat3 or agpat2 or mboat1 or lclat1
   Evidence: PMID 16620771

61. acyl-CoA:1-acyl-sn-glycerol-3-phosphate 2-O-acyltransferase, EC 2.3.1.51
   1-acylglycerol-3P pool + acyl-CoA pool -> CoA + phosphatidate-LD-PS pool  (cytosol)
   Genes: agpat4 or mboat2a or mboat2b or agpat5 or agpat3 or agpat2 or mboat1 or lclat1
   Evidence: PMID 16620771

62. acyl-CoA:1-acyl-sn-glycerol-3-phosphate 2-O-acyltransferase, EC 2.3.1.51
   1-acylglycerol-3P pool + acyl-CoA pool -> CoA + phosphatidate-LD-PI pool  (cytosol)
   Genes: agpat4 or mboat2a or mboat2b or agpat5 or agpat3 or agpat2 or mboat1 or lclat1
   Evidence: PMID 16620771

63. Phosphatidate Cytidylyltransferase, EC 2.7.7.41
   CTP + H+ + phosphatidate-LD-PI pool -> CDP-diacylglycerol-LD-PI pool + PPi  (cytosol)
   Genes: cds2 or cds1
   Evidence: PMID 1330695, 9370329

64. CDP-diacylglycerol:myo-inositol 3-phosphatidyltransferase, EC 2.7.8.11
   CDP-diacylglycerol-LD-PI pool + inositol -> CMP + H+ + PI pool  (cytosol)
   Genes: cdipt
   Evidence: PMID 9370331

65. 1,2-diacyl-sn-glycerol 3-phosphate phosphohydrolase, EC 3.1.3.4
   H2O + phosphatidate-LD-PI pool -> 1,2-diacylglycerol-LD-PI pool + Pi  (cytosol)
   Genes: plpp1a or lpin2 or plppr2a or plppr2b or plppr4a or plppr3b or zgc:123305 or lpin1a or plpp2a or plpp5 or plpp3 or plpp4
   Evidence: PMID 8403799, 9370313

66. acyl-CoA:1-acyl-sn-glycerol-3-phosphate 2-O-acyltransferase, EC 2.3.1.51
   1-acylglycerol-3P pool + acyl-CoA pool -> CoA + phosphatidate-LD-SM pool  (cytosol)
   Genes: agpat4 or mboat2a or mboat2b or agpat5 or agpat3 or agpat2 or mboat1 or lclat1
   Evidence: PMID 16620771

67. 1,2-diacyl-sn-glycerol 3-phosphate phosphohydrolase, EC 3.1.3.4
   H2O + phosphatidate-LD-SM pool -> 1,2-diacylglycerol-LD-SM pool + Pi  (cytosol)
   Genes: plpp1a or lpin2 or plppr2a or plppr2b or plppr4a or plppr3b or zgc:123305 or lpin1a or plpp2a or plpp5 or plpp3 or plpp4
   Evidence: PMID 8403799, 9370313

68. acyl-CoA:1-acyl-sn-glycerol-3-phosphate 2-O-acyltransferase, EC 2.3.1.51
   1-acylglycerol-3P-bile-PC pool + acyl-CoA-bile-PC pool -> CoA + phosphatidate-bile-PC pool  (cytosol)
   Genes: agpat4 or mboat2a or mboat2b or agpat5 or agpat3 or agpat2 or mboat1 or lclat1
   Evidence: PMID 16620771

69. 1,2-diacyl-sn-glycerol 3-phosphate phosphohydrolase, EC 3.1.3.4
   H2O + phosphatidate-bile-PC pool -> 1,2-diacylglycerol-bile-PC pool + Pi  (cytosol)
   Genes: plpp1a or lpin2 or plppr2a or plppr2b or plppr4a or plppr3b or zgc:123305 or lpin1a or plpp2a or plpp5 or plpp3 or plpp4
   Evidence: PMID 15258914, 17463059

70. CDP-diacylglycerol:myo-inositol 3-phosphatidyltransferase, EC 2.7.8.11
   CDP-diacylglycerol-LD-PI pool + inositol -> CMP + H+ + PI pool  (endoplasmic reticulum)
   Genes: cdipt
   Evidence: PMID 9370331

71. Phosphatidylethanolamine N-Methyltransferase, EC 2.1.1.17
   PE-LD pool + 3 SAM -> 3 H+ + PC-LD pool + 3 SAH  (endoplasmic reticulum)
   Genes: pemt
   Evidence: PMID 9989271

72. phosphatidylcholine phosphatidohydrolase, EC 3.1.4.4
   H2O + PC-LD pool -> choline + H+ + phosphatidate-LD-PC pool  (endoplasmic reticulum)
   Genes: pld1a or pld1b or pld2

73. Phosphatidylserine Decarboxylase, EC 4.1.1.65
   H+ + PS-LD pool -> CO2 + PE-LD pool  (mitochondria)
   Genes: pisd
   Evidence: PMID 15052331, 9370338

74. Phosphatidylethanolamine N-Methyltransferase, EC 2.1.1.17
   PE-LD pool + 3 SAM -> 3 H+ + PC-LD pool + 3 SAH  (mitochondria)
   Genes: pemt
   Evidence: PMID 9989271

75. Choline Phosphatase, EC 3.1.4.4
   H2O + PC-LD pool -> choline + H+ + phosphatidate-LD-PC pool  (mitochondria)
   Genes: pld1a or pld1b
   Evidence: PMID 11481335, 8530346

76. Phosphatidylethanolamine N-Methyltransferase, EC 2.1.1.17
   SAM + Phosphatidyl-N-Methylethanolamine -> 2 H+ + SAH + Phosphatidyl-N-Dimethylethanolamine  (mitochondria)
   Genes: pemt
   Evidence: PMID 12431977

77. Phosphatidylethanolamine N-Methyltransferase, EC 2.1.1.17
   SAM + Phosphatidyl-N-Dimethylethanolamine -> PC-LD pool + SAH  (mitochondria)
   Genes: pemt
   Evidence: PMID 12431977

78. Phosphatidylethanolamine N-Methyltransferase, EC 2.1.1.17
   SAM + Phosphatidyl-N-Methylethanolamine -> 2 H+ + SAH + Phosphatidyl-N-Dimethylethanolamine  (endoplasmic reticulum)
   Genes: pemt
   Evidence: PMID 12431977

79. Phosphatidylethanolamine N-Methyltransferase, EC 2.1.1.17
   SAM + Phosphatidyl-N-Dimethylethanolamine -> PC-LD pool + SAH  (endoplasmic reticulum)
   Genes: pemt
   Evidence: PMID 12431977

80. Alcohol Dehydrogenase (NADP+), EC 1.1.1.2
   H+ + NADPH + 1-Acylglycerone 3-Phosphate -> NADP+ + lysophosphatidic acid  (cytosol)
   Genes: akr1a1b
   Evidence: PMID 7669785

81. Alcohol Dehydrogenase (NADP+), EC 1.1.1.2
   alkyl-glycerone-3-phosphate + H+ + NADPH -> NADP+ + 1-Alkyl-Sn-Glycerol 3-Phosphate  (cytosol)
   Genes: akr1a1b
   Evidence: PMID 3615425

82. 1-Alkyl-Sn-Glycerol 3-Phosphate acetylation
   acetyl-CoA + 1-Alkyl-Sn-Glycerol 3-Phosphate <-> CoA + 1-Alkyl-2-Acetyl-Sn-Glycerol 3-Phosphate  (cytosol)

83. Alkylacetylglycerophosphatase, EC 3.1.3.59
   H2O + 1-Alkyl-2-Acetyl-Sn-Glycerol 3-Phosphate <-> 1-alkyl-2-acetyl-sn-glycerol + Pi  (cytosol)
   Evidence: PMID 8786821

84. Phospholipase D, EC 3.1.4.4
   H2O + PS-LD pool -> H+ + phosphatidate-LD-PS pool + serine  (Golgi apparatus)
   Genes: pld1a or pld1b
   Evidence: PMID 11182251

85. Phospholipase D, EC 3.1.4.4
   H2O + PS-LD pool -> H+ + phosphatidate-LD-PS pool + serine  (endoplasmic reticulum)
   Genes: pld1a or pld1b
   Evidence: PMID 11182251

86. aldo-keto reductase (1-acylglycerol-3P pool), EC 1.1.1.2
   NADP+ + 1-acylglycerol-3P pool <-> acylglycerone-phosphate + H+ + NADPH  (cytosol)
   Genes: akr1a1b
   Evidence: PMID 7669785

87. alkylglycerone phosphate synthase (acylglycerone-phosphate), EC 2.5.1.26
   acylglycerone-phosphate + Hydroxy Alkyl Chain -> alkyl-glycerone-3-phosphate + H+ + fatty acid pool  (peroxisome)
   Genes: agps

88. plasmanylethanolamine desaturase, EC 1.14.19.77
   1-alkyl-2-acylglycerophosphoethanolamine + H+ + NADPH + O2 -> 2 H2O + NADP+ + O-1-alk-1-enyl-2-acyl-sn-glycero-3-phosphoethanolamine  (cytosol)

89. 1-Alkyl-2-acetyl-sn-glycero-3-phosphocholine acetohydrolase, EC 3.1.1.47
   2-acetyl-1-alkyl-sn-glycero-3-phosphocholine + H2O -> 1-organyl-2-lyso-sn-glycero-3-phosphocholine + acetate + H+  (extracellular)
   Genes: pla2g7

90. ATP:glycerone phosphotransferase, EC 2.7.1.29
   ATP + glycerone -> ADP + DHAP + H+  (extracellular)
   Genes: tkfc

91. Acetyl-CoA:choline O-acetyltransferase, EC 2.3.1.6
   acetylcholine + CoA <-> acetyl-CoA + choline  (nucleus)
   Genes: chata

92. Acetylcholine aectylhydrolase, EC 3.1.1.7, 3.1.1.8
   acetylcholine + H2O -> acetate + choline + H+  (extracellular)
   Genes: ache

93. 1-Alkyl-2-acetyl-sn-glycero-3-phosphocholine acetohydrolase, EC 3.1.1.47
   2-acetyl-1-alkyl-sn-glycero-3-phosphocholine + H2O -> 1-alkyl-2-lysoglycerol-3-phosphocholine + acetate + H+  (extracellular)
   Genes: pla2g7

94. 1-radyl-2-acyl-sn-glycero-3-phosphocholine hydrolysis
   1-radyl-2-acyl-sn-glycero-3-phosphocholine + H2O -> 1-alkyl-2-lysoglycerol-3-phosphocholine + H+ + fatty acid pool  (cytosol)

95. unspecific monooxygenase (1-alkyl-2-lysoglycerol-3-phosphocholine), EC 1.14.14.1
   1-alkyl-2-lysoglycerol-3-phosphocholine + H2O -> choline + H+ + 1-Alkyl-Sn-Glycerol 3-Phosphate  (cytosol)

96. Acetyl-CoA:1-alkyl-sn-glycero-3-phosphocholine 2-O-acetyltransferase, EC 2.3.1.67
   1-alkyl-2-lysoglycerol-3-phosphocholine + acetyl-CoA -> 2-acetyl-1-alkyl-sn-glycero-3-phosphocholine + CoA  (cytosol)
   Genes: lpcat2 or lpcat1 or lpcat4

97. 1-Alkyl-2-acetyl-sn-glycero-3-phosphocholine acetohydrolase, EC 3.1.1.47
   2-acetyl-1-alkyl-sn-glycero-3-phosphocholine + H2O -> 1-organyl-2-lyso-sn-glycero-3-phosphocholine + acetate + H+  (cytosol)
   Genes: pafah1b1b or pafah1b3 or aspg or pafah1b2

98. Acetyl-CoA:1-alkyl-sn-glycero-3-phosphocholine 2-O-acetyltransferase, EC 2.3.1.67
   1-organyl-2-lyso-sn-glycero-3-phosphocholine + acetyl-CoA -> 2-acetyl-1-alkyl-sn-glycero-3-phosphocholine + CoA  (cytosol)
   Genes: lpcat2 or lpcat1

99. 1-Alkyl-2-acetyl-sn-glycero-3-phosphocholine acetohydrolase, EC 3.1.1.47
   2-acetyl-1-alkyl-sn-glycero-3-phosphocholine + H2O -> 1-alkyl-2-lysoglycerol-3-phosphocholine + acetate + H+  (cytosol)
   Genes: pafah1b1b or pafah1b3 or aspg or pafah1b2

100. phosphatidylcholine phosphatidohydrolase, EC 3.1.4.4
   H2O + PC-LD pool -> choline + H+ + phosphatidate-LD-PC pool  (Golgi apparatus)
   Genes: pld1a or pld1b or pld2

101. Secretion of VLDL
   Very Low Density Lipoprotein [cytosol] -> Very Low Density Lipoprotein [extracellular]
   Evidence: PMID 12624568
   Note: ISBN:9781904798323;ISBN:9781282335806

102. Secretion of Chylomicron
   Chylomicron Lipoprotein [cytosol] -> Chylomicron Lipoprotein [extracellular]
   Evidence: PMID 12624568
   Note: ISBN:9781904798323;ISBN:9781282335806

Subsystem: Glycerophospholipid metabolism